CTP biosynthesis via de novo pathway in Vasconcelosia minhoensis LEGE 07310

Class: Pyrimidine metabolism. Proteins placed by automatic annotation (unreviewed entries).

Sub-pathway: UDP from UMP (UMPK route)
Step 1 of 1: UMP kinase (EC 2.7.4.22). Genes: pyrH (IQ241_16425, A0A8J7DRM2)
  UMP + ATP = UDP + ADP [RHEA:24400]

Sub-pathway: CTP from UDP
Step 2 of 2: CTP synthase (glutamine hydrolyzing) (EC 6.3.4.2). Genes: IQ241_22455 (A0A8J7DDL9)
  UTP + L-glutamine + ATP + H2O = CTP + L-glutamate + ADP + phosphate + 2 H(+) [RHEA:26426]
Step 2 of 2: CTP synthase (glutamine hydrolyzing) (EC 6.3.4.2). Genes: pyrG (IQ241_00420, A0A8J7AE90)
  UTP + L-glutamine + ATP + H2O = CTP + L-glutamate + ADP + phosphate + 2 H(+) [RHEA:26426]
  L-glutamine + H2O = L-glutamate + NH4(+) [RHEA:15889]
  UTP + NH4(+) + ATP = CTP + ADP + phosphate + 2 H(+) [RHEA:16597]
